Nucleotide excision repair - Lacticaseibacillus pabuli
KEGG pathway lpab03420
Organism: Lacticaseibacillus pabuli (Prokaryotes > Bacteria > Bacilli > Lacticaseibacillus)
Derived from the reference map by orthology, which does not show that the pathway is active here.
Only part of this genome's gene assignments is listed here.
Class: Genetic Information Processing > Replication and repair

Genes
* ligA (PQ472_04255): DNA ligase (NAD+) [K01972; EC 6.5.1.2]
* polA (PQ472_04680): DNA polymerase I [K02335; EC 2.7.7.7]
* uvrB (PQ472_08560): excinuclease ABC subunit B [K03702]
* uvrC (PQ472_06680): excinuclease ABC subunit C [K03703]
* mfd (PQ472_02050): transcription-repair coupling factor (superfamily II helicase) [K03723; EC 5.6.2.4]
